MapMan bin: DNA damage response > homologous recombination repair (HR) > BRCC DNA-damage response complex
Species: Aegilops tauschii
Database: MapMan bin assignment (PLAZA 5.0)
Identifier: 14.3.2
Parent bin: DNA damage response > homologous recombination repair (HR)
Child terms with annotated genes: DNA damage response > homologous recombination repair (HR) > BRCC DNA-damage response complex > component BRCA2 (1); DNA damage response > homologous recombination repair (HR) > BRCC DNA-damage response complex > component BRCC36 (1); DNA damage response > homologous recombination repair (HR) > BRCC DNA-damage response complex > component BRCC45 (1); DNA damage response > homologous recombination repair (HR) > BRCC DNA-damage response complex > component RAD51 (1); DNA damage response > homologous recombination repair (HR) > BRCC DNA-damage response complex > component NBA1 (1)

DNA damage response > homologous recombination repair (HR) > BRCC DNA-damage response complex > component BRCA2 (1):
- AET3Gv20214800

DNA damage response > homologous recombination repair (HR) > BRCC DNA-damage response complex > component BRCC36 (1):
- AET1Gv20879600

DNA damage response > homologous recombination repair (HR) > BRCC DNA-damage response complex > component BRCC45 (1):
AET7Gv20945400

DNA damage response > homologous recombination repair (HR) > BRCC DNA-damage response complex > component RAD51 (1):
- AET7Gv20941100

DNA damage response > homologous recombination repair (HR) > BRCC DNA-damage response complex > component NBA1 (1):
AET7Gv20263100
